MapMan bin: Chromatin organisation > chromatin structure > DNA bridging > linker histone (H1)
Species: Physcomitrium patens
Database: MapMan bin assignment (MapMan store resource 542)
Identifier: 12.1.2.1
Parent bin: Chromatin organisation > chromatin structure > DNA bridging

Genes assigned to this bin (5):
- pp3c5_3110v3.1
- pp3c18_19330v3.1
- pp3c6_25560v3.1
- pp3c18_14270v3.1
- pp3c21_4670v3.1
